Organism: Plectonema cf. radiosum LEGE 06105. Proteins placed by automatic annotation (unreviewed entries).

Sub-pathway: 2-hydroxy-3-oxobutyl phosphate from D-ribulose 5-phosphate
Step 1 of 1: 3,4-dihydroxy-2-butanone-4-phosphate synthase (EC 4.1.99.12); GTP cyclohydrolase II (EC 3.5.4.25). Genes: ribA (IQ247_18940, A0A8J7FE26)
  D-ribulose 5-phosphate = (2S)-2-hydroxy-3-oxobutyl phosphate + formate + H(+) [RHEA:18457]
  GTP + 4 H2O = 2,5-diamino-6-hydroxy-4-(5-phosphoribosylamino)-pyrimidine + formate + 2 phosphate + 3 H(+) [RHEA:23704]

Sub-pathway: 5-amino-6-(D-ribitylamino)uracil from GTP
Step 2 of 4: diaminohydroxyphosphoribosylaminopyrimidine deaminase (EC 3.5.4.26); 5-amino-6-(5-phosphoribosylamino)uracil reductase (EC 1.1.1.193). Genes: ribD (IQ247_18860, A0A8J7FE15)
  2,5-diamino-6-hydroxy-4-(5-phosphoribosylamino)-pyrimidine + H2O + H(+) = 5-amino-6-(5-phospho-D-ribosylamino)uracil + NH4(+) [RHEA:21868]
  5-amino-6-(5-phospho-D-ribitylamino)uracil + NADP(+) = 5-amino-6-(5-phospho-D-ribosylamino)uracil + NADPH + H(+) [RHEA:17845]

Sub-pathway: riboflavin from 2-hydroxy-3-oxobutyl phosphate and 5-amino-6-(D-ribitylamino)uracil
Step 1 of 2: 6,7-dimethyl-8-ribityllumazine synthase (EC 2.5.1.78). Genes: ribH (IQ247_23845, A0A8J7F7P0)
  (2S)-2-hydroxy-3-oxobutyl phosphate + 5-amino-6-(D-ribitylamino)uracil = 6,7-dimethyl-8-(1-D-ribityl)lumazine + phosphate + 2 H2O + H(+) [RHEA:26152]

Pathway: riboflavin biosynthesis (cofactor biosynthesis) in Plectonema cf. radiosum LEGE 06105.
